Pathway: Base excision repair - Snodgrassella alvi
KEGG pathway salv03410
Organism: Snodgrassella alvi (Prokaryotes > Bacteria > Betaproteobacteria > Snodgrassella)
Genes are placed on KEGG's reference pathway by orthology. The organism may not use every step.
Only part of this genome's gene assignments is listed here.
Class: Genetic Information Processing > Replication and repair

Base excision repair (BER) is the predominant DNA damage repair pathway for the processing of small base lesions, derived from oxidation and alkylation damages. BER is normally defined as DNA repair initiated by lesion-specific DNA glycosylases and completed by either of the two sub-pathways: short-patch BER where only one nucleotide is replaced and long-patch BER where 2-13 nucleotides are replaced. Each sub-pathway of BER relies on the formation of protein complexes that assemble at the site of the DNA lesion and facilitate repair in a coordinated fashion. This process of complex formation appears to provide an increase in specificity and efficiency to the BER pathway, thereby facilitating the maintenance of genome integrity by preventing the accumulation of highly toxic repair intermediates.

## Genes
SALWKB2_1328: Exodeoxyribonuclease III [K01142; EC 3.1.11.2]
SALWKB2_1755: Exodeoxyribonuclease III [K01142; EC 3.1.11.2]
SALWKB2_0314: DNA-3-methyladenine glycosylase [K01246; EC 3.2.2.20]
SALWKB2_1998: DNA ligase [K01972; EC 6.5.1.2]
SALWKB2_1084: DNA polymerase I [K02335; EC 2.7.7.7]
SALWKB2_1514: A/G-specific adenine glycosylase [K03575; EC 3.2.2.31]
SALWKB2_0741: Uracil-DNA glycosylase, family 1 [K03648; EC 3.2.2.27]
SALWKB2_1004: Formamidopyrimidine-DNA glycosylase [K10563; EC 3.2.2.23, 4.2.99.18]
SALWKB2_0674: Endonuclease III [K10773; EC 3.2.2.-, 4.2.99.18]
SALWKB2_0647: putative Uracil-DNA glycosylase [K21929; EC 3.2.2.27]
